Organism: Homo sapiens
Evidence: text mining, prediction, high-throughput screens or automatic expansion of pathway diagrams; not curated as such by hand

Text-mined or predicted regulation:
Transcription factors without a cited paper, each regulates transcription of [this gene product]: CEBPA, E2F1, EGR1, ETS1, FOXA1, FOXP1, HNF4A, RUNX1, SPI1, TFAP2C, TP53 [PAZAR, DoRothEA confidence D]; CTCF [ENCODE-proximal, PAZAR, DoRothEA confidence D]; RAD21 [ENCODE-proximal]

Target: DOP1A
Identifier: Q5JWR5
Protein name: Protein DOP1A